Pyridoxal 5'-phosphate salvage in Atopomonas hussainii

Class: Cofactor metabolism. Proteins placed by automatic annotation (unreviewed entries).

Sub-pathway: pyridoxal 5'-phosphate from pyridoxine 5'-phosphate
Step 1 of 1: pyridoxal 5'-phosphate synthase (EC 1.4.3.5). Genes: pdxH (SAMN05216214_11652, A0A1H7RXI6)
  pyridoxine 5'-phosphate + O2 = pyridoxal 5'-phosphate + H2O2 [RHEA:15149]
  pyridoxamine 5'-phosphate + O2 + H2O = pyridoxal 5'-phosphate + H2O2 + NH4(+) [RHEA:15817]
